A KEGG organism pathway
Organism: Alloalcanivorax dieselolei (Prokaryotes > Bacteria > other Gammaproteobacteria > Alloalcanivorax)
Genes are placed on KEGG's reference pathway by orthology. The organism may not use every step.

## Genes
ddl (B5T_03486): D-alanine--D-alanine ligase 2 [K01921; EC 6.3.2.4]
dadX (B5T_00795): Alanine racemase [K01775; EC 5.1.1.1]
murF (B5T_03492): UDP-N-acetylmuramoyl-tripeptide--D-alanyl-D-alanine ligase [K01929; EC 6.3.2.10]
murX (B5T_03491): Phospho-N-acetylmuramoyl-pentapeptide-transferase [K01000; EC 2.7.8.13]
murG (B5T_03488): undecaprenyldiphospho-muramoylpentapeptide beta-N-acetylglucosaminyltransferase [K02563; EC 2.4.1.227]

The pathway described above: Vancomycin resistance - Alloalcanivorax dieselolei
KEGG pathway adi01502
Class: Human Diseases > Drug resistance: antimicrobial

Vancomycin (VCM) is a glycopeptide antibiotic agent that inhibits the synthesis of peptidolgycan in the production of bacterial cell walls. It is active in most Gram-positive bacteria and acts by binding to the D-Ala-D-Ala C-terminus of pentapeptide, thus blocking the addition of subunits to the peptidoglycan backbone. The resistance to VCM was first described among enterococci in the late 1980s in Europe. Subsequently, vancomycin-resistant enteococci (VRE) have been observed in many countries. The genes encoding resistance are carried on plasmids that can tranfer themselves from cell to cell and on tranponsons that can jump from plamids to the chromosome. Up to now, at least six resistance operon types are characterized, namely VanA, VanB, VanC, VanD, VanE and VanG. The VanA and VanB operons are detected on plasmids or in the chromosome, whereas the rest are found in the chromosome. In addition, Streptomyces, which is non-pathogenic, non-glycopeptide-producing actinomycete, also shows high-level resistance to VCM. In Streptomyces, novel genes (vanK and vanJ) are characterized with no counterparts found in the resistance clusters of pathogenic bacteria. The expression of vancomycin resistance pathway is induced by the VanS-VanR two component system, and D-Ala-D-Lac or D-Ala-D-Ser dipsipeptides are formed in place of D-Ala-D-Ala dipeptide. Thus, VCM cannot bind to pentadepsipeptide[D-Lac] or pentadepsipeptide[D-Ser]. The D-Ala-D-Lac variation shows high levels of resistance to VCM, especially in VanA type, wheras the D-Ala-D-Ser variation shows low levels of resistance. The modified pepidoglycan can interact with cross-linking enzymes (PBPs), thus cell wall is successfully formed.
